Organism: Homo sapiens

Components:
- INSRR (Insulin receptor-related protein, UniProt P14616)
- DEFB116 (Beta-defensin 116, UniProt Q30KQ4)
- HS6ST3 (Heparan-sulfate 6-O-sulfotransferase 3, UniProt Q8IZP7)

hu.MAP: huMAP3_13823.1
Evidence: machine learning method evidence used in automatic assertion (ECO:0008004)

Complex: Predicted complex DEFB116-HS6ST3-INSRR
Complex Portal accession: CPX-11087